Photosynthesis > photophosphorylation > photosystem I > assembly and maintenance > assembly factor (PSA3)
Beta vulgaris, MapMan bin assignment (PLAZA 5.0)

Identifier: 1.1.4.3.8
Parent bin: Photosynthesis > photophosphorylation > photosystem I > assembly and maintenance

Genes assigned to this bin (1):
- EL10Ac6g14629
